Gut microbiome atlas model msp_1305: One carbon pool by folate
Organism: unclassified Lachnoclostridium (metagenomic species pangenome msp_1305)
3 reactions.
The model file names no subsystems; reactions are grouped by the subsystem or pathway that their identifiers have in BiGG, VMH, KEGG or MetaCyc, so a group may be only a fragment of its pathway.

1. Formate:tetrahydrofolate ligase (ADP-forming), EC 3.5.4.9, 6.3.4.3
   ATP + Formate + Tetrahydrofolate -> ADP + Phosphate + 10-Formyltetrahydrofolate  (cytosol)

2. 5-methyltetrahydrofolate:NAD+ oxidoreductase, EC 1.5.1.20
   NADH + H+ + 5-10-Methylenetetrahydrofolate -> NAD + 5-Methyltetrahydrofolate  (cytosol)

3. 5,6,7,8-Tetrahydrofolate:NAD+ oxidoreductase, EC 1.5.1.3
   2 NAD + Tetrahydrofolate <-> 2 NADH + 2 H+ + Folate  (cytosol)